Pathway: Quorum sensing - Methanococcus aeolicus
KEGG pathway mae02024
Organism: Methanococcus aeolicus (Prokaryotes > Archaea > Methanobacteriota > Methanococcus)
Projected from a reference pathway through KEGG orthologs, so not all of it need apply to this organism.
Only part of this genome's gene assignments is listed here.
Class: Cellular Processes > Cellular community - prokaryotes

Quorum sensing (QS) is a regulatory system that allows bacteria to share information about cell density and adjust gene expression accordingly. All QS bacteria produce and release chemical signal molecules called autoinducers (AIs) that increase in concentration as a function of cell density. The most commonly studied AIs belong to one of the following three categories: acylated homoserine lactones, also referred to as AI-1, used by Gram-negative bacteria; peptide signals, used by Gram-positive bacteria; and AI-2, used by both Gram-negative and Gram-positive bacteria. QS can be divided into at least 4 steps: production of AIs by the bacterial cell; release of AIs, either actively or passively, into the surrounding environment; recognition of AIs by specific receptors; and leading to changes in gene regulation once they exceed a threshold concentration. The processes controlled by QS include virulence, competence, conjugation, antibiotic production, motility, sporulation, and biofilm formation.

[Genes]
Maeo_1117: anthranilate synthase component I [K01657; EC 4.1.3.27]
Maeo_1118: glutamine amidotransferase of anthranilate synthase [K01658; EC 4.1.3.27]
Maeo_1407: preprotein translocase subunit SecY [K03076]
Maeo_1260: GTP-binding signal recognition particle SRP54 G-domain [K03106; EC 3.6.5.4]
Maeo_0048: fused signal recognition particle receptor [K03110]
Maeo_0442: beta-lactamase domain protein [K13075; EC 3.1.1.81]
